Isopentenyl diphosphate biosynthesis via DXP pathway in Sphingomonas carotinifaciens

Class: Isoprenoid biosynthesis. Proteins placed by automatic annotation (unreviewed entries).

Sub-pathway: isopentenyl diphosphate from 1-deoxy-D-xylulose 5-phosphate
Step 1 of 6: 1-deoxy-D-xylulose-5-phosphate reductoisomerase (EC 1.1.1.267). Genes: dxr (SAMN05216557_102138, A0A1G7I7M3)
  2-C-methyl-D-erythritol 4-phosphate + NADP(+) = 1-deoxy-D-xylulose 5-phosphate + NADPH + H(+) [RHEA:13717]
Step 3 of 6: 4-(cytidine 5'-diphospho)-2-C-methyl-D-erythritol kinase (EC 2.7.1.148). Genes: ispE (SAMN05216557_101147, A0A1G7EYA0)
  4-CDP-2-C-methyl-D-erythritol + ATP = 4-CDP-2-C-methyl-D-erythritol 2-phosphate + ADP + H(+) [RHEA:18437]
Step 4 of 6: 2-C-methyl-D-erythritol 2,4-cyclodiphosphate synthase (EC 4.6.1.12); 2-C-methyl-D-erythritol 4-phosphate cytidylyltransferase (EC 2.7.7.60). Genes: ispDF (SAMN05216557_11039, A0A1G7R416)
  4-CDP-2-C-methyl-D-erythritol 2-phosphate = 2-C-methyl-D-erythritol 2,4-cyclic diphosphate + CMP [RHEA:23864]
  2-C-methyl-D-erythritol 4-phosphate + CTP + H(+) = 4-CDP-2-C-methyl-D-erythritol + diphosphate [RHEA:13429]
Step 5 of 6: (E)-4-hydroxy-3-methylbut-2-enyl-diphosphate synthase (flavodoxin) (EC 1.17.7.3). Genes: ispG (SAMN05216557_103429, A0A1G7L9T7)
  (2E)-4-hydroxy-3-methylbut-2-enyl diphosphate + oxidized [flavodoxin] + H2O + 2 H(+) = 2-C-methyl-D-erythritol 2,4-cyclic diphosphate + reduced [flavodoxin] [RHEA:43604]
Step 6 of 6: 4-hydroxy-3-methylbut-2-enyl diphosphate reductase (EC 1.17.7.4). Genes: ispH (SAMN05216557_10398, A0A1G7KG60)
  isopentenyl diphosphate + 2 oxidized [2Fe-2S]-[ferredoxin] + H2O = (2E)-4-hydroxy-3-methylbut-2-enyl diphosphate + 2 reduced [2Fe-2S]-[ferredoxin] + 2 H(+) [RHEA:24488]
  dimethylallyl diphosphate + 2 oxidized [2Fe-2S]-[ferredoxin] + H2O = (2E)-4-hydroxy-3-methylbut-2-enyl diphosphate + 2 reduced [2Fe-2S]-[ferredoxin] + 2 H(+) [RHEA:24825]
